# RNA processing > RNA modification > snRNA maturation > DSP snRNA processing complex > component DSP3/SIEL

Organism: Manihot esculenta
Source: MapMan bin assignment (MapMan store resource 540)

Genes assigned to this bin (1):
- LOC110623093 (protein SIEL)

Identifier: 16.2.3.1.3
Parent bin: RNA processing > RNA modification > snRNA maturation > DSP snRNA processing complex
